EMBL GEMs Streptomyces fulvoviolaceus NRRL B 2870, a genome-scale metabolic model of Streptomyces fulvoviolaceus NRRL B 2870: subsystems with one or two reactions
The model file names no subsystems; reactions are grouped by the subsystem or pathway that their identifiers have in BiGG, VMH, KEGG or MetaCyc, so a group may be only a fragment of its pathway.

- ATP + 2 H+ + 2-Dehydro-D-gluconate => ADP + 6-Phospho-2-dehydro-D-gluconate in the cytosol. Dehydrogluconokinase (EC 2.7.1.13), encoded by WP_030620885.1.
- NADPH + 6-Phospho-2-dehydro-D-gluconate <=> 6-Phospho-D-gluconate + 2 H+ + NADP+ in the cytosol. Phosphogluconate 2 dehydrogenase (EC 1.1.1.43), encoded by WP_030616446.1.
Subsystem: Glycolysis

- 2-Oxoglutarate + H+ + Isochorismate => 2-Succinyl-6-hydroxy-2,4-cyclohexadiene-1-carboxylate + CO2 + Pyruvate in the cytosol. 2 succinyl 6 hydroxy 2 4 cyclohexadiene 1 carboxylate synthase (EC 2.2.1.9, 2.5.1.64, 4.1.1.71), no gene assigned.
Subsystem: Ubiquinone and other terpenoid-quinone biosynthesis

- CoA + 3-Oxoadipyl-CoA => Acetyl-CoA + Succinyl-CoA in the cytosol. 3-oxoadipyl-CoA thiolase (EC 2.3.1.174), encoded by WP_030597989.1 or WP_030600703.1 or WP_030616856.1.
Subsystem: Benzoate degradation

- 4-Aminobutanal + H2O + NADP+ => 4-Aminobutanoate + 2 H+ + NADPH in the cytosol. 4-Aminobutyraldehyde:NAD+ oxidoreductase (EC 1.2.1.3), encoded by WP_030604181.1.
Subsystem: Urea cycle and metabolism of amino groups

- 2 H2O + Alpha-L-Arabinan (3 subunits) => 3 L-Arabinose in the extracellular space. Alpha-N-arabinofuranosidase, encoded by WP_052424833.1.
Subsystem: Pentose and glucuronate interconversions

- N-Acetyl-D-glucosamine 6-phosphate <=> N-Acetyl-D-glucosamine 1-phosphate in the cytosol. Phosphoacetylglucosamine mutase (EC 5.4.2.3), encoded by WP_030597845.1.
Subsystem: Aminosugars metabolism

- DAMP + DATP <=> 2 DADP in the cytosol. Adenylate kinase (d form), encoded by WP_030619168.1.
Subsystem: Nucleotides

- Adenosine + GTP => AMP + GDP + H+ in the cytosol. Adenosine kinase, encoded by WP_030596815.1.
- Adenosine + DGTP => AMP + DGDP + H+ in the cytosol. Adenosine kinase, encoded by WP_030596815.1.
Subsystem: Purine synthesis

- Acetamide [extracellular space] <=> Acetamide [cytosol]. Acetamide transport, extracellular, no gene assigned.
Subsystem: Transport of unknown mechanism

- 5-amino-1-(5-phospho-D-ribosyl)imidazole + H2O => 4-Amino-5-hydroxymethyl-2-methylpyrimidine + Glycolaldehyde + 0.5 O2 + Phosphate in the cytosol. 4 amino 5 hydroxymethyl 2 methylpyrimidine synthetase, encoded by WP_030609018.1.
- Dethiobiotin + 2 Sulfur => Biotin + H+ + Hydrogen sulfide in the cytosol. Biotin synthase (EC 2.8.1.6), encoded by WP_030613190.1.
Subsystem: Coenzymes and prosthetic groups

- 5-amino-1-(5-phospho-D-ribosyl)imidazole + CO2 <=> 5-amino-1-(5-phospho-D-ribosyl)imidazole-4-carboxylate + H+ in the cytosol. Phosphoribosylaminoimidazole carboxylase (EC 4.1.1.21), encoded by (WP_030603624.1 and WP_030603756.1) or (WP_030603624.1 and WP_078655648.1).
Subsystem: IMP Biosynthesis

- H2O + NAD+ + Indole 3 acetaldehyde => 2 H+ + NADH + Indole 3 acetate in the cytosol. Aldehyde dehydrogenase (indole-3-acetaldehyde, NAD) (EC 1.2.1.3), encoded by WP_030613784.1.
- 2-Oxoglutarate + L-Tryptophan <=> L-Glutamate + Indolepyruvate in the cytosol. Tryptophan transaminase (EC 2.6.1.27), encoded by WP_030596672.1 or WP_030613692.1 or WP_030619593.1 or WP_030620414.1.
Subsystem: Tryptophan metabolism

- Allantoin [extracellular space] + H+ [extracellular space] <=> Allantoin [cytosol] + H+ [cytosol]. Allantoin transport in via proton symport, encoded by WP_030596604.1 or WP_030609399.1.
- ATP + IDP => ADP + ITP in the cytosol. Nucleoside diphosphate kinase  ATPIDP (EC 2.7.4.6), encoded by WP_030601533.1.
Subsystem: Purine metabolism

- 2-Demethylmenaquinone 8 + S-Adenosyl-L-methionine + H+ => S-Adenosyl-L-homocysteine + Menaquinol 8 in the cytosol. S-adenosylmethione:2-demthylmenaquinone methyltransferase (menaquinone 8), encoded by WP_030610623.1.
Subsystem: Ubiquinone Biosynthesis

- ATP [cytosol] + H2O [cytosol] + L-Arginine [extracellular space] => ADP [cytosol] + L-Arginine [cytosol] + H+ [cytosol] + Phosphate [cytosol]. L-arginine transport via ABC system (EC 3.6.3.21), encoded by WP_030594295.1 and WP_030601274.1 and WP_030612397.1.
Subsystem: ATP-driven transport

- Betaine aldehyde + H2O + NADP+ => Glycine betaine + 2 H+ + NADPH in the cytosol. Betaine-aldehyde dehydrogenase (EC 1.2.1.8), encoded by WP_030607290.1 or WP_030607569.1.
- H2O + Choline sulfate => Choline + H+ + Sulfate in the cytosol. CHOLINE-SULFATASE-RXN (EC 3.1.6.6), encoded by WP_030611076.1.
Subsystem: Alternate Carbon and Nitrogen source, Amines and Polyamines Metabolism

- ATP [cytosol] + H2O [cytosol] + Choline sulfate [periplasm] => ADP [cytosol] + H+ [cytosol] + Phosphate [cytosol] + Choline sulfate [cytosol]. Choline sulfate ABC transporter, encoded by WP_030603896.1 and WP_030607504.1 and WP_078655666.1.
- ATP [cytosol] + H2O [cytosol] + Urea [periplasm] => ADP [cytosol] + H+ [cytosol] + Phosphate [cytosol] + Urea [cytosol]. Urea transport via ABC system (periplasm), encoded by WP_030605045.1 and WP_030605047.1 and WP_030605050.1 and WP_030605052.1 and WP_030606289.1.
Subsystem: Transport, ABC system

- H2O + 2 Ferredoxin (oxidized) 2[4Fe-4S] + Carbon monoxide => CO2 + 2 H+ + 2 Ferredoxin (reduced) 2[4Fe-4S] in the cytosol. CODH2r, encoded by WP_030620511.1 and WP_030620517.1 and WP_078656084.1.
Subsystem: Methanogenesis

- Dihydroneopterin => Glycolaldehyde + 2 Amino 4 hydroxy 6 hydroxymethyl 7 8 dihydropteridine in the cytosol. Dihydroneopterin aldolase, encoded by WP_030599662.1.
Subsystem: Folate biosynthesis

- (S)-Dihydroorotate + Menaquinone 6 <=> Orotate + Menaquinol 6 in the cytosol. DHORD3 (EC 1.3.3.1), encoded by WP_030607085.1.
Subsystem: UTP/CTP de novo Synthesis

- CoA + 2 H2O + 1,2-Dihydroxy-1,2-dihydrophenylacetyl-CoA => (3S)-3-Hydroxyadipyl-CoA + Acetyl-CoA + H+ + H2 in the cytosol. 1,2-Dihydroxy-1,2-dihydrophenylacetyl-CoA Hydratase/Isomerase/Ketothiolase complex, encoded by (WP_030600703.1 and WP_030615273.1 and WP_078655430.1) or (WP_030600703.1 and WP_078655430.1 and WP_078656116.1).
Subsystem: Phenylacetyl-CoA pathway

- GTP + 3 H2O => Formate + 2 H+ + Diphosphate + 2 5 Diamino 6 hydroxy 4 5 phosphoribosylamino pyrimidine in the cytosol. GTP cyclohydrolase II, encoded by WP_030613281.1 or WP_030615686.1.
- H+ + H2O + 2 5 Diamino 6 hydroxy 4 5 phosphoribosylamino pyrimidine => 5-Amino-6-(5'-phosphoribosylamino)uracil + Ammonium in the cytosol. Diaminohydroxyphosphoribosylaminopyrimidine deaminase, no gene assigned.
Subsystem: Riboflavin metabolism

- 124 H2O + Celluose (n=500 repeating units, beta-1,4 glc) => 125 Cellulose (n=4 repeating units) in the extracellular space. Endoglucanase (beta-1,4 glc) (extracellular), encoded by WP_030602283.1.
Subsystem: Cellulose Metabolism

- CO2 + H+ + Ferredoxin (reduced form 4:2) => Formate + Ferredoxin (oxidized form 4:2) in the cytosol. Formate Dehydrogenase(Ferredoxin dependent), encoded by WP_030620167.1.
Subsystem: Wood Ljungadhl Pathway

- 2 Flavodoxin semi oxidized + NADPH => 2 Flavodoxin reduced + H+ + NADP+ in the cytosol. Flavodoxin reductase (NADPH), no gene assigned.
Subsystem: Iron uptake and metabolism

- H+ + NADP+ + 2 Reduced ferredoxin <=> NADPH + 2 Oxidized ferredoxin in the cytosol. Ferredoxin---NADP+ reductase (EC 1.18.1.2), no gene assigned.
- H+ + NADPH + 0.5 O2 => H2O + NADP+ in the cytosol. Mehler reaction (EC 1.6.3.2), encoded by WP_030595856.1.
Subsystem: Photosynthesis

- NADP+ + Reduced ferredoxin <=> H+ + NADPH + Oxidized ferredoxin in the cytosol. FRDO (EC 1.18.1.2), encoded by WP_030620775.1 and WP_078656092.1.
- D-Lactate + Menaquinone 6 => Pyruvate + Menaquinol 6 in the cytosol. LDH D1, encoded by WP_030607601.1.
Subsystem: Respiratory chain

- 5,6,7,8-Tetrahydrofolate + S Aminomethyldihydrolipoylprotein => 5,10-Methylenetetrahydrofolate + Ammonium + Dihydrolipolprotein in the cytosol. Glycine cleavage complex (EC 2.1.2.10), encoded by WP_030611164.1.
Subsystem: One carbon pool by folate

- 2 Reduced glutathione + Hydrogen peroxide => Oxidized glutathione + 2 H2O in the cytosol. Glutathione peridoxase (EC 1.11.1.9), encoded by WP_030619883.1.
- ATP + 2 H2O + 5-Oxoproline => ADP + L-Glutamate + H+ + Phosphate in the cytosol. 5-Oxoproline amidohydrolase (ATP-hydrolysing) (ir) (EC 3.5.2.9), encoded by WP_030613426.1.
Subsystem: Glutathione metabolism

- Hydroxymethylglutaryl CoA => Acetoacetate + Acetyl-CoA in the cytosol. Hydroxymethylglutaryl-CoA lyase (EC 4.1.3.4), encoded by WP_030601106.1 or WP_052425309.1.
Subsystem: Terpenoid backbone biosynthesis

- Potassium [cytosol] + H+ [extracellular space] => H+ [cytosol] + Potassium [extracellular space]. Potassium transport out via proton antiport, encoded by WP_030616592.1.
- Nitrite [cytosol] => Nitrite [extracellular space]. Nitrite transport, extracellular, encoded by WP_030603984.1.
Subsystem: Channel-type facilitator

- H2O + Laminaribiose => 2 D-Glucose in the cytosol. Laminaribiase, encoded by WP_030610244.1 or WP_030611460.1.
- 14 H2O + Laminarin (n=30 repeat units, beta -1,3 glc) => 15 Laminaribiose in the extracellular space. Laminarinase (extracellular), encoded by WP_030615226.1.
Subsystem: Laminarine Metabolism

- D-Glucose 6-phosphate => 1D-myo-Inositol 1-phosphate in the cytosol. Myo Inositol 1 phosphate synthase (EC 5.5.1.4), encoded by WP_030601080.1 or WP_030608060.1.
Subsystem: Inositol phosphate metabolism

- CoA + Malonate semialdehyde + NAD+ => Acetyl-CoA + CO2 + NADH in the cytosol. Methylmalonate-semialdehyde dehydrogenase (malonic semialdehyde) (EC 1.2.1.27), encoded by WP_030604648.1.
Subsystem: Inositol Metabolism

- Maltoheptaose => Maltooligosyltrehalose in the cytosol. MOTS, encoded by WP_030602911.1.
- H2O + Maltooligosyltrehalose => Maltopentaose + Trehalose in the cytosol. MOTH, encoded by WP_030602923.1.
Subsystem: Sugar Metabolism

- ATP + Deamino-NAD+ + L-Glutamine + H2O => AMP + L-Glutamate + H+ + NAD+ + Diphosphate in the cytosol. Nicotinate-mononucleotide adenylyltransferase (EC 6.3.5.1), encoded by WP_030601867.1.
- H2O + NMN => Phosphate + N Ribosylnicotinamide C11H15N2O5 in the cytosol. Nicotinamide ribonucleotide phosphohydrolase (EC 3.1.3.5), no gene assigned.
Subsystem: NAD Metabolism

- H+ + Nicotinate + 5-Phospho-alpha-D-ribose 1-diphosphate => Nicotinate D-ribonucleotide + Diphosphate in the cytosol. NAPRTase (EC 2.4.2.11), encoded by WP_030603865.1.
Subsystem: Nicotinate and nicotinamide metabolism

- H+ + Ammonia <=> Ammonium in the cytosol. Ammomnium proton dissociation, spontaneous (no gene).
Subsystem: Other

- ATP + H2O => ADP + H+ + Phosphate in the cytosol. Nucleoside-triphosphatase (ATP) (EC 3.6.4.9), encoded by WP_030594470.1 or WP_030606468.1 or WP_030607891.1.
- ATP + H2O => ADP + H+ + Phosphate in the cytosol. ATP maintenance requirement (EC 3.6.1.15, 3.6.1.3, 3.6.1.5), spontaneous (no gene).
Subsystem: Biomass and maintenance functions

- H+ + Oxalate => CO2 + Formate in the cytosol. Oxalate decarboxylase (EC 4.1.1.2), encoded by WP_030598658.1 or WP_030611391.1.
Subsystem: Photorespiration/Glyoxylate Degredation

- H+ + Pyruvate + Lipoamide => CO2 + S-Acetyldihydrolipoamide in the cytosol. Pyruvate dehydrogenase (lipoamide) (EC 1.2.4.1), encoded by WP_030617979.1 or WP_030621992.1 or (WP_030604370.1 and WP_030608278.1).
- CoA + S-Acetyldihydrolipoamide <=> Acetyl-CoA + Dihydrolipoamide in the cytosol. Pyruvate dehydrogenase (dihydrolipoamide) reversible (EC 2.3.1.12), encoded by WP_030608245.1.
Subsystem: Gluconeogenesis

- H2 + O2 + Phenylacetyl-CoA => 1,2-Dihydroxy-1,2-dihydrophenylacetyl-CoA in the cytosol. Phenylacetyl-CoA oxygenase/reductase, encoded by WP_030608215.1 and WP_030608217.1 and WP_030608219.1 and WP_030608221.1 and WP_030608223.1.
Subsystem: Phenylalanine metabolism

- ATP + Diphosphate => ADP + Inorganic triphosphate in the cytosol. Polyphosphate kinase, encoded by WP_030596179.1 or WP_030605745.1.
- ATP + Phosphate => ADP + Diphosphate in the cytosol. Polyphosphate kinase, encoded by WP_030605745.1.
Subsystem: Respiration

- D-4'-Phosphopantothenate + ATP + L-Cysteine => N-((R)-4-Phosphopantothenoyl)-L-cysteine + AMP + H+ + Diphosphate in the cytosol. 4'-Phosphopantothenate:L-cysteine ligase (EC 6.3.2.5), encoded by WP_030607092.1.
Subsystem: CoA Biosynthesis

- ATP + D-Ribulose 5-phosphate => ADP + H+ + D-Ribulose 1,5-bisphosphate in the cytosol. Phosphoribulokinase (EC 2.7.1.19), encoded by WP_078655886.1.
Subsystem: Calvin cycle/Pentose phosphate pathway

- O2 + Pyridoxine => Hydrogen peroxide + Pyridoxal in the cytosol. Pyridoxine oxidase (EC 1.4.3.5), encoded by WP_030613900.1.
Subsystem: Vitamin B6 metabolism

- 2 Hydrogen peroxide + Pyridoxamine => 2 H2O + Ammonium + 0.5 O2 + Pyridoxal in the cytosol. Pyridoxal oxidase (EC 1.4.3.5), encoded by WP_030613900.1.
Subsystem: Pyridoxine Metabolism

- H2O + Raffinose => D-Fructose + Melibiose in the cytosol. Raffinose hydrolyzing enzyme (EC 3.2.1.26), encoded by WP_052424866.1.
Subsystem: Raffinose Metabolism

- H2O + Raffinose => D-Fructose + Melibiose in the periplasm. Raffinose hydrolase (EC 3.2.1.26), encoded by WP_052424866.1.
Subsystem: Alternate Carbon source

- O2 + D-Ribulose 1,5-bisphosphate => 2-Phosphoglycolate + 3-Phospho-D-glycerate + 2 H+ in the cytosol. Ribulose-bisphosphate carboxylase (EC 4.1.1.39), no gene assigned.
Subsystem: Carbon fixation

- H+ [extracellular space] + D-Sorbitol [extracellular space] => H+ [cytosol] + D-Sorbitol [cytosol]. D sorbitol transport in via proton symport, no gene assigned.
Subsystem: Secondary transporters

- Fe2+ + Sirohydrochlorin 2 => 2 H+ + Siroheme in the cytosol. SHCHF2, encoded by WP_030606865.1.
Subsystem: Cofactor Metabolism

- D-Fructose 6-phosphate + UDPglucose => H+ + Sucrose 6-phosphate + UDP in the cytosol. Sucrose phosphate synthase (EC 2.4.1.14), no gene assigned.
Subsystem: Glycogen and sucrose metabolism

- Pyruvate + L-Serine <=> L-Alanine + Hydroxypyruvate in the cytosol. Serine-pyruvate aminotransferase (EC 2.6.1.51), encoded by WP_030612395.1.
Subsystem: Alanine, aspartate and glutamate metabolism

- H+ + NADPH + Succinyl-CoA <=> CoA + NADP+ + Succinic semialdehyde in the cytosol. Succinyl-coA reductase (NADPH) (EC 1.2.1.76), encoded by WP_030613750.1.
Subsystem: Oxidoreduction of electron transfer metabolites

- DTDP-L-rhamnose + NADP+ <=> DTDP-4-dehydro-6-deoxy-L-mannose + H+ + NADPH in the cytosol. DTDP-4-dehydrorhamnose reductase (EC 1.1.1.133), encoded by WP_030601618.1.
Subsystem: Lipopolysaccharide biosynthesis

- Hydrogen peroxide + Reduced thioredoxin => 2 H2O + Oxidized thioredoxin in the cytosol. Hydrogen peroxide reductase (thioredoxin) (EC 1.11.1.16), encoded by WP_030619883.1 or (WP_030603822.1 and WP_030608088.1) or (WP_030603822.1 and WP_030619491.1).
Subsystem: Cofactor and Prosthetic Group Metabolism